Thiamine diphosphate biosynthesis in Anaerostipes caccae L1-92

Class: Cofactor biosynthesis. Proteins placed by automatic annotation (unreviewed entries).

Sub-pathway: 4-methyl-5-(2-phosphoethyl)-thiazole from 5-(2-hydroxyethyl)-4-methylthiazole
Step 1 of 1: hydroxyethylthiazole kinase (EC 2.7.1.50). Genes: thiM (ANACAC_01198, B0MCA7)
  5-(2-hydroxyethyl)-4-methylthiazole + ATP = 4-methyl-5-(2-phosphooxyethyl)-thiazole + ADP + H(+) [RHEA:24212]

Sub-pathway: thiamine phosphate from 4-amino-2-methyl-5-diphosphomethylpyrimidine and 4-methyl-5-(2-phosphoethyl)-thiazole
Step 1 of 1: thiamine phosphate synthase (EC 2.5.1.3). Genes: thiE (ANACAC_01199, B0MCA8)
  2-(2-carboxy-4-methylthiazol-5-yl)ethyl phosphate + 4-amino-2-methyl-5-(diphosphooxymethyl)pyrimidine + 2 H(+) = thiamine phosphate + CO2 + diphosphate [RHEA:47848]
  2-[(2R,5Z)-2-carboxy-4-methylthiazol-5(2H)-ylidene]ethyl phosphate + 4-amino-2-methyl-5-(diphosphooxymethyl)pyrimidine + 2 H(+) = thiamine phosphate + CO2 + diphosphate [RHEA:47844]
  4-methyl-5-(2-phosphooxyethyl)-thiazole + 4-amino-2-methyl-5-(diphosphooxymethyl)pyrimidine + H(+) = thiamine phosphate + diphosphate [RHEA:22328]

Not placed at a step:
Member: tRNA uracil 4-sulfurtransferase (EC 2.8.1.4). Genes: thiI (ANACAC_01786, B0MDZ3)
  [ThiI sulfur-carrier protein]-S-sulfanyl-L-cysteine + a uridine in tRNA + 2 reduced [2Fe-2S]-[ferredoxin] + ATP + H(+) = [ThiI sulfur-carrier protein]-L-cysteine + a 4-thiouridine in tRNA + 2 oxidized [2Fe-2S]-[ferredoxin] + AMP + diphosphate [RHEA:24176]
  [ThiS sulfur-carrier protein]-C-terminal Gly-Gly-AMP + S-sulfanyl-L-cysteinyl-[cysteine desulfurase] + AH2 = [ThiS sulfur-carrier protein]-C-terminal-Gly-aminoethanethioate + L-cysteinyl-[cysteine desulfurase] + A + AMP + 2 H(+) [RHEA:43340]
Member: phosphomethylpyrimidine synthase (EC 4.1.99.17). Genes: thiC (ANACAC_00656, B0MAT0)
  5-amino-1-(5-phospho-beta-D-ribosyl)imidazole + S-adenosyl-L-methionine = 4-amino-2-methyl-5-(phosphooxymethyl)pyrimidine + CO + 5'-deoxyadenosine + formate + L-methionine + 3 H(+) [RHEA:24840]
Member: thiazole synthase (EC 2.8.1.10). Genes: thiG (ANACAC_03596, B0MIZ1)
  [ThiS sulfur-carrier protein]-C-terminal-Gly-aminoethanethioate + 2-iminoacetate + 1-deoxy-D-xylulose 5-phosphate = [ThiS sulfur-carrier protein]-C-terminal Gly-Gly + 2-[(2R,5Z)-2-carboxy-4-methylthiazol-5(2H)-ylidene]ethyl phosphate + 2 H2O + H(+) [RHEA:26297]
